Organism: Ceratophyllum demersum
Source: MapMan bin assignment (PLAZA 5.0)

Subunit alpha (2):
CDE04G3339, CDE12G0415

Subunit beta (1):
CDE09G0059

Subunit gamma (1):
CDE05G0517

Subunit delta (1):
CDE07G1658

Subunit epsilon (2):
CDE09G0295, CDE02G0970

Subunit zeta (2):
CDE05G0458 CDE05G1773

Subunit eta (2):
CDE02G3738, CDE06G0515

Subunit theta (2):
CDE01G0608, CDE05G1661

MapMan bin: Cytoskeleton organisation > actin and tubulin folding > CCT chaperonin folding complex
Identifier: 20.3.1
Parent bin: Cytoskeleton organisation > actin and tubulin folding
Child terms with annotated genes: Cytoskeleton organisation > actin and tubulin folding > CCT chaperonin folding complex > subunit alpha (CCT1) (2); Cytoskeleton organisation > actin and tubulin folding > CCT chaperonin folding complex > subunit beta (CCT2) (1); Cytoskeleton organisation > actin and tubulin folding > CCT chaperonin folding complex > subunit gamma (CCT3) (1); Cytoskeleton organisation > actin and tubulin folding > CCT chaperonin folding complex > subunit delta (CCT4) (1); Cytoskeleton organisation > actin and tubulin folding > CCT chaperonin folding complex > subunit epsilon (CCT5) (2); Cytoskeleton organisation > actin and tubulin folding > CCT chaperonin folding complex > subunit zeta (CCT6) (2); Cytoskeleton organisation > actin and tubulin folding > CCT chaperonin folding complex > subunit eta (CCT7) (2); Cytoskeleton organisation > actin and tubulin folding > CCT chaperonin folding complex > subunit theta (CCT8) (2)
